One subsystem of AGORA2 Selenomonas ruminantium AC2024, a genome-scale metabolic model of Selenomonas ruminantium AC2024, version 2.01: 6 reactions and 8 genes.

reaction | equation | compartment | EC | gene rule | PMID
N-acetylglutamate synthase | Acetyl-CoA + L-glutamate -> N-acetyl-L-glutamate(2-) + CoA + H+ | cytosol | 2.3.1.1 | g.242786.CDS.2169 or g.242786.CDS.1605 | -
N-acetyl-g-glutamyl-phosphate reductase | 2-acetamido-5-oxopentanoate + NADP+ + phosphate <-> N-acetyl-L-gamma-glutamyl phosphate(3-) + H+ + NADPH | cytosol | 1.2.1.38 | g.242786.CDS.1893 | -
L-Glutamate 5-Semialdehyde Dehydratase (Spontaneous) | L-Glutamate 5-semialdehyde -> 1-Pyrroline-5-carboxylate + H2O + H+ | cytosol | - | - | -
ornithine carbamoyltransferase | Carbamoyl phosphate + Ornithine <-> L-citrulline + H+ + phosphate | cytosol | 2.1.3.3 | g.242786.CDS.1735 | -
Ornithine Decarboxylase | H+ + Ornithine -> CO2 + Putrescine | cytosol | 4.1.1.17 | g.242786.CDS.1641 or (g.242786.CDS.783 or g.242786.CDS.2093) | -
Spermidine Synthase | S-Adenosylmethioninamine + Putrescine -> 5-Methylthioadenosine + H+ + Spermidine | cytosol | 2.5.1.16 | g.242786.CDS.2341 | -

Subsystem: Urea cycle